Organism: Chenopodium quinoa
Source: MapMan bin assignment (PLAZA 5.0)

A-class protein (2):
- AUR62025810
- AUR62043660

B-G-class protein (8):
AUR62000993, AUR62001383, AUR62004968, AUR62038122, AUR62043082, LOC110684156, LOC110684298, LOC110688510

H-class protein (2):
- AUR62036172
- AUR62019458

MapMan bin: Vesicle trafficking > post-Golgi trafficking > vesicle tethering > RAB-GTPase membrane association > RAB-GDI displacement factor (GDF) activities
Identifier: 22.3.4.4.3
Parent bin: Vesicle trafficking > post-Golgi trafficking > vesicle tethering > RAB-GTPase membrane association
Child terms with annotated genes: Vesicle trafficking > post-Golgi trafficking > vesicle tethering > RAB-GTPase membrane association > RAB-GDI displacement factor (GDF) activities > A-class Rab-GDF protein (2); Vesicle trafficking > post-Golgi trafficking > vesicle tethering > RAB-GTPase membrane association > RAB-GDI displacement factor (GDF) activities > B-G-class Rab-GDF protein (8); Vesicle trafficking > post-Golgi trafficking > vesicle tethering > RAB-GTPase membrane association > RAB-GDI displacement factor (GDF) activities > H-class Rab-GDF protein (2)
